(R)-noradrenaline biosynthesis in Oenanthe oenanthe

Class: Catecholamine biosynthesis. Proteins placed by automatic annotation (unreviewed entries).

Sub-pathway: (R)-noradrenaline from dopamine
Step 1 of 1: dopamine beta-monooxygenase (EC 1.14.17.1). Genes: Dbh (OENOEN_R04152, A0A7L1EIW0)
  dopamine + 2 L-ascorbate + O2 = (R)-noradrenaline + 2 monodehydro-L-ascorbate radical + H2O [RHEA:19117]
